Organism: Gelidibacter sediminis. Proteins placed by automatic annotation (unreviewed entries).

Sub-pathway: L-leucine from 3-methyl-2-oxobutanoate
Step 2 of 4: 3-isopropylmalate dehydratase (EC 4.2.1.33). Genes: leuD (BXY82_0890, A0A4R7Q7F3), leuC (BXY82_0891, A0A4R7Q956)
  (2R,3S)-3-isopropylmalate = (2S)-2-isopropylmalate [RHEA:32287]
Step 3 of 4: 3-isopropylmalate dehydrogenase (EC 1.1.1.85). Genes: leuB (BXY82_0889, A0A4R7Q770)
  (2R,3S)-3-isopropylmalate + NAD(+) = 4-methyl-2-oxopentanoate + CO2 + NADH [RHEA:32271]
Step 4 of 4: branched-chain-amino-acid transaminase (EC 2.6.1.42). Genes: BXY82_0083 (A0A4R7Q7K7)
  L-leucine + 2-oxoglutarate = 4-methyl-2-oxopentanoate + L-glutamate [RHEA:18321]
  L-valine + 2-oxoglutarate = 3-methyl-2-oxobutanoate + L-glutamate [RHEA:24813]
  L-isoleucine + 2-oxoglutarate = (S)-3-methyl-2-oxopentanoate + L-glutamate [RHEA:24801]
Step 4 of 4: branched-chain-amino-acid transaminase (EC 2.6.1.42). Genes: ilvE (BXY82_0873, A0A4R7Q9B3)
  L-valine + 2-oxoglutarate = 3-methyl-2-oxobutanoate + L-glutamate [RHEA:24813]
  L-leucine + 2-oxoglutarate = 4-methyl-2-oxopentanoate + L-glutamate [RHEA:18321]
  L-isoleucine + 2-oxoglutarate = (S)-3-methyl-2-oxopentanoate + L-glutamate [RHEA:24801]

Pathway: L-leucine biosynthesis (amino-acid biosynthesis) in Gelidibacter sediminis.
